Sphingolipid metabolism in Sclerotinia sclerotiorum (strain ATCC 18683 / 1980 / Ss-1)
Subsystem of Path2Models BMID000000141736, a genome-scale metabolic model of Sclerotinia sclerotiorum (strain ATCC 18683 / 1980 / Ss-1). It holds 18 reactions and 16 genes.
The model assigns no subsystems; reactions are grouped by the KEGG pathway of their KEGG reaction, so a group may be only a fragment of its pathway. Arrows are two-way because the pipeline did not curate directions.

- CoA + N-acyl-4-hydroxysphinganine ⇌ acyl-CoA + 4-hydroxysphinganine in the intracellular. acyl-CoA: phytosphingosine N-acyltransferase (EC 2.3.1.24), encoded by SS1G_03198 or SS1G_03317.
- H(+) + CoA + N-acyl-sphinganine ⇌ sphinganine + acyl-CoA in the intracellular. acyl-CoA:sphingosine N-acyltransferase (EC 2.3.1.24), encoded by SS1G_03198 or SS1G_03317.
- H2O + N-acyl-sphinganine ⇌ sphinganine + fatty acid anion in the intracellular. N-acylsphingosine amidohydrolase (EC 3.5.1.23), encoded by SS1G_05065 or SS1G_11759 or SS1G_14410.
- H2O + N-acyl-4-hydroxysphinganine ⇌ fatty acid anion + 4-hydroxysphinganine in the intracellular. Phytoceramide amidohydrolase (EC 3.5.1.23), encoded by SS1G_03198 or SS1G_03317.
- H2O + NADP(+) + 4-hydroxysphinganine ⇌ H(+) + sphinganine + dioxygen + NADPH in the intracellular. Sphinganine, NADPH: oxygen oxidoreductase (4-hydroxylating) (EC 1.14.-.-, 1.14.13.169), encoded by SS1G_12521.
- AH2 + dioxygen + N-acyl-sphinganine ⇌ N-acylsphingosine + 2 H2O + an oxidized electron acceptor in the intracellular. R06519 (EC 1.14.-.-), encoded by SS1G_10642.
- H2O + N-acyl-sphingosylphosphocholine ⇌ H(+) + N-acylsphingosine + choline phosphate in the intracellular. Sphingomyelin cholinephosphohydrolase (EC 3.1.4.12, 3.1.4.3), encoded by SS1G_09965.
- H(+) + UDP + beta-D-glucosyl-(1<->1)-ceramide ⇌ N-acylsphingosine + UDP-D-glucose(2-) in the intracellular. UDP-glucose:N-acylsphingosine D-glucosyltransferase (EC 2.4.1.80), encoded by SS1G_01525.
- H(+) + CMP + N-acyl-sphingosylphosphocholine ⇌ N-acylsphingosine + CDP-choline(1-) in the intracellular. CDP-choline:N-acylsphingosine cholinephosphotransferase (EC 2.7.8.3), encoded by SS1G_09965.
- N-acylsphingosine + a 1,2-diacyl-sn-glycero-3-phosphocholine ⇌ N-acyl-sphingosylphosphocholine + 1,2-diacyl-sn-glycerol in the intracellular. ceramide:phosphatidylcholine cholinephosphotransferase (EC 2.7.8.27, 2.7.8.3), encoded by SS1G_09965.
- H2O + beta-D-glucosyl-(1<->1)-ceramide ⇌ N-acylsphingosine + D-glucopyranose in the intracellular. D-Glucosyl-N-acylsphingosine glucohydrolase (EC 3.2.1.45, 3.2.1.62), encoded by SS1G_01525.
- H2O + NADP(+) + N-acyl-4-hydroxysphinganine ⇌ H(+) + dioxygen + NADPH + N-acyl-sphinganine in the intracellular. Dihydroceramide, NADPH: oxygen oxidoreductase (4-hydroxylating), encoded by SS1G_12521.
- H(+) + (2S,3R)-2-azaniumyl-3-hydroxyoctadecyl phosphate + ADP ⇌ ATP + sphinganine in the intracellular. ATP:sphinganine 1-phosphotransferase (EC 2.7.1.91), encoded by SS1G_01552 or SS1G_09867.
- H(+) + L-serine + palmitoyl-CoA ⇌ CoA + CO(2) + 3-dehydro-D-sphinganine in the intracellular. Palmitoyl-CoA:L-serine C-palmitoyltransferase (decarboxylating) (EC 2.3.1.50), encoded by SS1G_11388 or SS1G_12022.
- H2O + lactosyl-N-acylsphingosine ⇌ D-galactosyl-N-acylsphingosine + D-galactopyranose in the intracellular. Digalactosylceramide galactohydrolase (EC 3.2.1.22), encoded by SS1G_01799 or SS1G_04662.
- (2S,3R)-2-azaniumyl-3-hydroxyoctadecyl phosphate ⇌ phosphoethanolamine + hexadecanal in the intracellular. Sphinganine-1-phosphate pamlmitaldehyde-lyase (EC 4.1.2.27), encoded by SS1G_10382.
- trans-hexadec-2-enal + phosphoethanolamine ⇌ sphingosine 1-phosphate in the intracellular. sphingosine-1-phosphate palmitaldehyde-lyase (phosphoethanolamine-forming) (EC 4.1.2.-, 4.1.2.27), encoded by SS1G_10382.
- H(+) + sphingosine 1-phosphate + ADP ⇌ sphingosine(1+) + ATP in the intracellular. ATP:sphingosine 1-phosphotransferase (EC 2.7.1.91), encoded by SS1G_01552 or SS1G_09867.